PpGpp biosynthesis in Microlunatus parietis

Class: Purine metabolism. Proteins placed by automatic annotation (unreviewed entries).

Sub-pathway: ppGpp from GTP
Step 1 of 2: GTP diphosphokinase (EC 2.7.6.5). Genes: BKA15_000466 (A0A7Y9L930)
  GTP + ATP = guanosine 3'-diphosphate 5'-triphosphate + AMP [RHEA:22088]
